A KEGG organism pathway
Organism: Acetobacter pomorum (Prokaryotes > Bacteria > Alphaproteobacteria > Acetobacter)
Genes are placed on KEGG's reference pathway by orthology. The organism may not use every step.
Only part of this genome's gene assignments is listed here.

[Reactions]
- 5-Aminopentanoate <=> 5-Oxopentanoate. 5-Aminopentanoate + 2-Oxoglutarate <=> 5-Oxopentanoate + L-Glutamate (R02274, EC 2.6.1.48). Catalysed by 4-aminobutyrate aminotransferase / (S)-3-amino-2-methylpropionate transaminase / 5-aminovalerate transaminase: gabT (CPF11_08085).
- 5-Oxopentanoate <=> Glutarate. 5-Oxopentanoate + NAD+ + H2O <=> Glutarate + NADH + H+ (R02401, EC 1.2.1.20). Catalysed by succinate-semialdehyde dehydrogenase / glutarate-semialdehyde dehydrogenase: CPF11_07225, CPF11_09420, CPF11_10165, CPF11_14015.
- Delta1-Piperideine-2-carboxylate => L-Pipecolate. L-Pipecolate + NADP+ <=> Delta1-Piperideine-2-carboxylate + NADPH + H+ (R02203, EC 1.5.1.1). Catalysed by 1-piperideine-2-carboxylate/1-pyrroline-2-carboxylate reductase [NAD(P)H]: CPF11_03415.
- [Dihydrolipoyllysine-residue succinyltransferase] S-glutaryldihydrolipoyllysine => Glutaryl-CoA. Glutaryl-CoA + Enzyme N6-(dihydrolipoyl)lysine <=> CoA + [Dihydrolipoyllysine-residue succinyltransferase] S-glutaryldihydrolipoyllysine (R02571, EC 2.3.1.61). Catalysed by 2-oxoglutarate dehydrogenase E2 component (dihydrolipoamide succinyltransferase): CPF11_03650.
- Enzyme N6-(dihydrolipoyl)lysine => Enzyme N6-(lipoyl)lysine. Enzyme N6-(dihydrolipoyl)lysine + NAD+ <=> Enzyme N6-(lipoyl)lysine + NADH + H+ (R07618, EC 1.8.1.4). Catalysed by dihydrolipoyl dehydrogenase: lpdA (CPF11_01360), CPF11_03645.
- L-Lysine <=> (3S)-3,6-Diaminohexanoate (R00461, EC 5.4.3.2). Catalysed by lysine 2,3-aminomutase: CPF11_05965.
- Delta1-Piperideine-2-carboxylate => L-Pipecolate. L-Pipecolate + NAD+ <=> Delta1-Piperideine-2-carboxylate + NADH + H+ (R02201, EC 1.5.1.1). Catalysed by 1-piperideine-2-carboxylate/1-pyrroline-2-carboxylate reductase [NAD(P)H]: CPF11_03415.
- 4-Trimethylammoniobutanal => 4-Trimethylammoniobutanoate. 4-Trimethylammoniobutanal + NAD+ + H2O <=> 4-Trimethylammoniobutanoate + NADH + H+ (R03283, EC 1.2.1.3). Catalysed by aldehyde dehydrogenase (NAD+): CPF11_10225, CPF11_13310.

Name of this pathway: Lysine degradation - Acetobacter pomorum
KEGG pathway apom00310
Class: Metabolism > Amino acid metabolism
